A KEGG organism pathway
Organism: Arachis ipaensis (Eukaryotes > Plants > Eudicots > Pea family)
Projected from a reference pathway through KEGG orthologs, so not all of it need apply to this organism.

Reactions:
Lactosylceramide => Globotriaosylceramide. UDP-D-galactose + Lactosylceramide <=> UDP + Globotriaosylceramide (R05960, EC 2.4.1.228). Catalysed by lactosylceramide 4-alpha-galactosyltransferase: 107637879, 107637880, 107637882, 107622069, 107636678, 107639480, 107639481, 107619912, 107625731.
Globotriaosylceramide => Lactosylceramide. H2O + Globotriaosylceramide <=> D-Galactose + Lactosylceramide (R05961, EC 3.2.1.22). Catalysed by alpha-galactosidase: 107641437, 107623650, 107639718, 107622982.
Globoside => Globotriaosylceramide. H2O + Globoside <=> N-Acetyl-D-galactosamine + Globotriaosylceramide (R05963, EC 3.2.1.52). Catalysed by hexosaminidase: HEXO2 (107613989), 107635636, 107618525.
Globoside => IV4-alpha-Gal-Gb4Cer. UDP-D-galactose + Globoside <=> UDP + IV4-alpha-Gal-Gb4Cer (R11376, EC 2.4.1.228). Catalysed by lactosylceramide 4-alpha-galactosyltransferase: 107637879, 107637880, 107637882, 107622069, 107636678, 107639480, 107639481, 107619912, 107625731.
NORint => NOR2 antigen. UDP-D-galactose + NORint <=> UDP + NOR2 antigen (R11377, EC 2.4.1.228). Catalysed by lactosylceramide 4-alpha-galactosyltransferase: 107637879, 107637880, 107637882, 107622069, 107636678, 107639480, 107639481, 107619912, 107625731.

Name of this pathway: Glycosphingolipid biosynthesis - globo and isoglobo series - Arachis ipaensis
KEGG pathway aip00603
Class: Metabolism > Glycan biosynthesis and metabolism
